Glycerolipid metabolism in Nocardia araoensis NBRC 100135
Subsystem of 1206722.4 (emmamglass/ProbioticsAndWomensHealth), a genome-scale metabolic model of Nocardia araoensis NBRC 100135. It holds 10 reactions and 67 genes.
The model file names no subsystems; reactions are grouped by the subsystem or pathway that their identifiers have in BiGG, VMH, KEGG or MetaCyc, so a group may be only a fragment of its pathway.
Gene identifiers with a prefix, such as orn:DV701_17895, appear to be sequence matches in KEGG and can belong to other species.

1. Phosphatidylglycerol:Membrane-Derived-Oligosaccharide-D-Glucose Glycerophosphotransferase, EC 2.7.8.20
   Phosphatidylglycerol + Diglucosyl-diacylglycerol <=> Glycerophosphoglycoglycerolipid + 1,2-Diacyl-sn-glycerol  (cytosol)
   Genes: orn:DV701_17895

2. ATP:1,2-diacylglycerol 3-phosphotransferase, EC 2.7.1.107
   ATP + 1,2-Diacyl-sn-glycerol <=> 1,2-diacyl-sn-glycerol 3-phosphate + ADP + H+  (cytosol)
   Genes: noz:DMB37_29750 or hyh:D3Y59_03260 or smaz:LH19_21750 or nah:F5544_14105

3. Acyl-Coa:1,2-Diacyl-Sn-Glycerol O-Acyltransferase, EC 2.3.1.20
   Triglyceride + CoA <=> Acyl-CoA + 1,2-Diacyl-sn-glycerol  (cytosol)
   Genes: req:REQ_11260 or nsr:NS506_00844 or mgo:AFA91_22615 or noz:DMB37_06335 or nod:FOH10_14930 or rrz:CS378_01485 or rhb:NY08_4258 or nbr:O3I_000725 or gta:BCM27_01545 or ncy:NOCYR_2703 or gom:D7316_03457 or noz:DMB37_20450 or nbr:O3I_010110 or nah:F5544_44815 or nod:FOH10_30510 or nno:NONO_c01920 or pmad:BAY61_19705 or ncy:NOCYR_0763 or nsl:BOX37_29785 or noz:DMB37_25020 or noz:DMB37_13680 or nbr:O3I_015965 or nbr:O3I_000980 or noz:DMB37_21730 or nno:NONO_c29280 or nbr:O3I_020020 or nfa:NFA_1820

4. Diacylglycerol Acylhydrolase, EC 3.1.1.3, 3.1.1.79
   H2O + 1,2-Diacyl-sn-glycerol <=> Carboxylic acid + Glyceride + H+  (cytosol)
   Genes: roa:Pd630_LPD01228 or nod:FOH10_19730 or mab:MAB_4351 or noz:DMB37_23290 or rop:ROP_15770 or nod:FOH10_05025 or nbr:O3I_032610 or rhs:A3Q41_01124 or rha:RHA1_ro04722 or aez:C3E78_05340 or roa:Pd630_LPD03039 or rop:ROP_64340 or rrz:CS378_05460 or noz:DMB37_07190 or cwo:Cwoe_3906 or roa:Pd630_LPD06068 or noz:DMB37_25075

5. Monoacylglycerol Acylhydrolase, EC 3.1.1.23, 3.1.1.79
   H2O + Glyceride <=> Carboxylic acid + H+ + Glycerol  (cytosol)
   Genes: pve:UC34_06415 or sli:Slin_3672 or grc:GI584_01310 or gob:Gobs_2367 or nno:NONO_c30770 or noz:DMB37_31755

6. ATP:glycerol 3-phosphotransferase, EC 2.7.1.30
   ATP + Glycerol <=> ADP + H+ + Glycerol-3-phosphate  (cytosol)
   Genes: nbr:O3I_007125 or nbr:O3I_005515 or nbr:O3I_007110

7. Sn-Glycerol-3-Phosphate Phosphohydrolase, EC 3.1.3.21
   Glycerol-3-phosphate + H2O => Glycerol + Phosphate  (cytosol)
   Genes: gom:D7316_01316 or apak:AP3564_14910 or nfr:ERS450000_02116

8. Glycerol:Nad+ 2-Oxidoreductase, EC 1.1.1.6
   NAD + Glycerol <=> Glycerone + NADH + H+  (cytosol)
   Genes: nbr:O3I_036940

9. Triacylglycerol acylhydrolase, EC 3.1.1.3
   H2O + Triglyceride <=> 1,2-Diacyl-sn-glycerol + Fatty acid + H+  (cytosol)
   Genes: roa:Pd630_LPD01228 or nod:FOH10_19730 or mab:MAB_4351 or noz:DMB37_23290 or rop:ROP_15770 or nod:FOH10_05025 or nbr:O3I_032610 or rhs:A3Q41_01124 or rha:RHA1_ro04722 or aez:C3E78_05340 or roa:Pd630_LPD03039 or rop:ROP_64340 or rrz:CS378_05460 or noz:DMB37_07190 or cwo:Cwoe_3906 or roa:Pd630_LPD06068 or noz:DMB37_25075

10. D-Glyceraldehyde:Nad+ Oxidoreductase, EC 1.2.1.3
   D-Glyceraldehyde + H2O + NAD => NADH + 2 H+ + Glycerate  (cytosol)
   Genes: noz:DMB37_00275 or noz:DMB37_19735 or sfi:SFUL_1909 or noz:DMB37_26655 or sld:T261_0279

Genes: orn:DV701_17895, noz:DMB37_29750, hyh:D3Y59_03260, smaz:LH19_21750, nah:F5544_14105, req:REQ_11260, nsr:NS506_00844, mgo:AFA91_22615, noz:DMB37_06335, nod:FOH10_14930, rrz:CS378_01485, rhb:NY08_4258, nbr:O3I_000725, gta:BCM27_01545, ncy:NOCYR_2703, gom:D7316_03457, noz:DMB37_20450, nbr:O3I_010110, nah:F5544_44815, nod:FOH10_30510, nno:NONO_c01920, pmad:BAY61_19705, ncy:NOCYR_0763, nsl:BOX37_29785, noz:DMB37_25020, noz:DMB37_13680, nbr:O3I_015965, nbr:O3I_000980, noz:DMB37_21730, nno:NONO_c29280, nbr:O3I_020020, nfa:NFA_1820, roa:Pd630_LPD01228, nod:FOH10_19730, mab:MAB_4351, noz:DMB37_23290, rop:ROP_15770, nod:FOH10_05025, nbr:O3I_032610, rhs:A3Q41_01124, rha:RHA1_ro04722, aez:C3E78_05340, roa:Pd630_LPD03039, rop:ROP_64340, rrz:CS378_05460, noz:DMB37_07190, cwo:Cwoe_3906, roa:Pd630_LPD06068, noz:DMB37_25075, noz:DMB37_00275, noz:DMB37_19735, sfi:SFUL_1909, noz:DMB37_26655, sld:T261_0279, pve:UC34_06415, sli:Slin_3672, grc:GI584_01310, gob:Gobs_2367, nno:NONO_c30770, noz:DMB37_31755, gom:D7316_01316, apak:AP3564_14910, nfr:ERS450000_02116, nbr:O3I_007125, nbr:O3I_005515, nbr:O3I_007110, nbr:O3I_036940